Pathway: Bacterial secretion system - Methylomagnum ishizawai
KEGG pathway misz03070
Organism: Methylomagnum ishizawai (Prokaryotes > Bacteria > other Gammaproteobacteria > Methylomagnum)
Genes are placed on KEGG's reference pathway by orthology. The organism may not use every step.
Class: Environmental Information Processing > Membrane transport

[Genes]
* MishRS11D_10230: channel protein TolC [K12340]
* tolC (MishRS11D_30460): outer membrane channel protein TolC [K12340]
* MishRS11D_15790: membrane-fusion protein [K11003]
* MishRS11D_15780: ABC export transporter fused inner membrane and ATPases [K11004]
* MishRS11D_38830: hypothetical protein [K02453]
* xpsF (MishRS11D_38920): type II secretion system protein F [K02455]
* MishRS11D_38910: type II secretion system protein GspG [K02456]
* gspH (MishRS11D_38900): general secretion pathway protein GspH [K02457]
* xpsI (MishRS11D_38890): type II secretion system protein I [K02458]
* xpsJ (MishRS11D_38880): type II secretion system protein J [K02459]
* pefK (MishRS11D_38870): type II secretion system protein K [K02460]
* MishRS11D_38860: hypothetical protein [K02461]
* MishRS11D_38850: hypothetical protein [K02462]
* xpsE (MishRS11D_38950): type II secretion system protein E [K02454; EC 7.4.2.8]
* secD-1 (MishRS11D_19470): protein translocase subunit SecD [K03072]
* secF (MishRS11D_19480): protein-export membrane protein SecF [K03074]
* secE (MishRS11D_36810): protein translocase subunit SecE [K03073]
* secG (MishRS11D_19440): preprotein translocase subunit SecG [K03075]
* secY (MishRS11D_09470): protein translocase subunit SecY [K03076]
* MishRS11D_19460: hypothetical protein [K03210]
* yidC (MishRS11D_41310): membrane protein insertase YidC [K03217]
* secA (MishRS11D_29800): protein translocase subunit SecA [K03070; EC 7.4.2.8]
* MishRS11D_11060: hypothetical protein [K03110]
* secB (MishRS11D_10190): protein-export protein SecB [K03071]
* ffh (MishRS11D_20620): signal recognition particle protein [K03106; EC 3.6.5.4]
* MishRS11D_38480: hypothetical protein [K03116]
* MishRS11D_38470: hypothetical protein [K03117]
* tatC (MishRS11D_38460): Sec-independent protein translocase protein TatC [K03118]
* MishRS11D_04420: serine/threonine protein kinase [K11912; EC 2.7.11.1]
* MishRS11D_33340: hypothetical protein [K11913]
